EMBL GEMs Desulfovibrio frigidus DSM 17176: Transport, Outer Membrane
Organism: Desulfovibrio frigidus DSM 17176
18 reactions and 2 genes.
The model file names no subsystems; reactions are grouped by the subsystem or pathway that their identifiers have in BiGG, VMH, KEGG or MetaCyc, so a group may be only a fragment of its pathway.

- 3-Methylbutanoic acid [extracellular space] <=> 3-Methylbutanoic acid [periplasm]. 3-methylbutanoic acid transport via diffusion (extracellular to periplasm), encoded by WP_031480924.1.
- Arsenate [extracellular space] <=> Arsenate [periplasm]. Arsenate transporter (extracellular to periplasm), encoded by WP_031480924.1.
- Butanol [extracellular space] <=> Butanol [periplasm]. Butanol transport via diffusion (extracellular to periplasm), encoded by WP_031480924.1.
- Dodecanoate (n-C12:0) [extracellular space] => Dodecanoate (n-C12:0) [periplasm]. Fatty acid (dodecanoate) transport via facilitated irreversible diffusion (extracellular to periplasm), encoded by WP_031484319.1.
- Guanine [extracellular space] <=> Guanine [periplasm]. Guanine transport via diffusion (extracellular to periplasm), encoded by WP_031480924.1.
- Hexadecanoate (n-C16:0) [extracellular space] => Hexadecanoate (n-C16:0) [periplasm]. Hexadecanoate transport via facilitated irreversible diffusion (extracellular to periplasm), encoded by WP_031484319.1.
- Hexadecenoate (n-C16:1) [extracellular space] => Hexadecenoate (n-C16:1) [periplasm]. Hexadecenoate transport via facilitated irreversible diffusion (extracellular to periplasm), encoded by WP_031484319.1.
- 4-Hydroxyphenylacetate [extracellular space] <=> 4-Hydroxyphenylacetate [periplasm]. 4-hydroxyphenylacetate transport via diffusion (extracellular to periplasm), no gene assigned.
- KDO(2)-lipid IV(A) [periplasm] => KDO(2)-lipid IV(A) [extracellular space]. KDO(2)-lipid IV A transport via vector (periplasm to extracellular), no gene assigned.
- Octadecanoate (n-C18:0) [extracellular space] => Octadecanoate (n-C18:0) [periplasm]. Octadecanoate transport via facilitated irreversible diffusion (extracellular to periplasm), encoded by WP_031484319.1.
- Octadecenoate (n-C18:1) [extracellular space] => Octadecenoate (n-C18:1) [periplasm]. Octadecenoate (n-C18:1) transport via facilitated irreversible diffusion (extracellular to periplasm), encoded by WP_031484319.1.
- Oxalate [extracellular space] <=> Oxalate [periplasm]. Oxalate:Formate antiporter (extracellular to periplasm), encoded by WP_031480924.1.
- Protoheme [periplasm] => Protoheme [extracellular space]. Protoheme transport irreversible out via diffusion (periplasm to extracellular), no gene assigned.
- 1-Propanol [extracellular space] <=> 1-Propanol [periplasm]. Propanol transport via diffusion (extracellular to periplasm), encoded by WP_031480924.1.
- H+ [periplasm] + Salmochelin-S4-Fe-III [extracellular space] => H+ [cytosol] + Salmochelin-S4-Fe-III [periplasm]. Salmochelin S4 Fe III transport via ton system extracellular, no gene assigned.
- Toluene [extracellular space] <=> Toluene [periplasm]. Toluene  outer membrane porin transport, encoded by WP_031480924.1.
- Tetradecanoate (n-C14:0) [extracellular space] => Tetradecanoate (n-C14:0) [periplasm]. Tetradecanoate transport via facilitated irreversible diffusion (extracellular to periplasm), encoded by WP_031484319.1.
- Tetradecenoate (n-C14:1) [extracellular space] => Tetradecenoate (n-C14:1) [periplasm]. Tetradecenoate transport via facilitated irreversible diffusion (extracellular to periplasm), encoded by WP_031484319.1.

Genes: WP_031480924.1, WP_031484319.1